# Steroid biosynthesis - Paraburkholderia xenovorans LB400
KEGG pathway bxb00100
Organism: Paraburkholderia xenovorans LB400 (Prokaryotes > Bacteria > Betaproteobacteria > Paraburkholderia)
Derived from the reference map by orthology, which does not show that the pathway is active here.
Class: Metabolism > Lipid metabolism

## Reactions
* trans,trans-Farnesyl diphosphate => Presqualene diphosphate. 2 trans,trans-Farnesyl diphosphate <=> Diphosphate + Presqualene diphosphate (R00702, EC 2.5.1.21). Catalysed by farnesyl-diphosphate farnesyltransferase: DR64_5820.
* Presqualene diphosphate => Squalene. Presqualene diphosphate + NADPH + H+ <=> Diphosphate + Squalene + NADP+ (R02872, EC 2.5.1.21). Catalysed by farnesyl-diphosphate farnesyltransferase: DR64_5820.

## Compounds on the reference map, across all species
Cholesterol; trans,trans-Farnesyl diphosphate; Squalene; (S)-2,3-Epoxysqualene; 7-Dehydrocholesterol; Lathosterol; Calcidiol; Calcitriol; Ergosterol; Lanosterol; beta-Sitosterol; Campesterol; Desmosterol; Cycloartenol; Obtusifoliol; Cycloeucalenol; Cholesterol ester; Presqualene diphosphate; 5alpha-Cholest-8-en-3beta-ol; Fecosterol; 4alpha-Methylzymosterol; 7-Dehydrodesmosterol; 14-Demethyllanosterol; 24,25-Dihydrolanosterol; Zymosterol; 5alpha-Cholesta-7,24-dien-3beta-ol; Ergosta-5,7,22,24(28)-tetraen-3beta-ol; Vitamin D2; Stigmasterol; Vitamin D3; Secalciferol; Brassicasterol; Isofucosterol; 24-Methylidenecycloartanol; 4,4-Dimethyl-5alpha-cholesta-8,14,24-trien-3beta-ol; 4alpha-Methyl-5alpha-ergosta-8,14,24(28)-trien-3beta-ol; 24-Methylenelophenol; 24-Ethylidenelophenol; 4alpha-Methylfecosterol; Episterol; 5-Dehydroepisterol; 24-Methylenecholesterol; Delta7-Avenasterol; 5-Dehydroavenasterol; 4alpha-Methylzymosterol-4-carboxylate; 3-Keto-4-methylzymosterol; 4,4-Dimethyl-5alpha-cholesta-8-en-3beta-ol; Calcitetrol; 24-epi-Campesterol; 4alpha-Carboxy-5alpha-cholesta-8,24-dien-3beta-ol; 3beta-Hydroxy-4beta,14alpha-dimethyl-9beta,19-cyclo-5alpha-ergost-24(24(1))-en-4alpha-carboxylate; 3beta-Hydroxyergosta-7,24(24(1))-dien-4alpha-carboxylate; 4alpha-Carboxy-stigmasta-7,24(24(1))-dien-3beta-ol; Cycloeucalenone; Episterone; Avenastenone; Zymosterone

## Related pathways
* Terpenoid backbone biosynthesis
